# Alanine, aspartate and glutamate metabolism - Actinokineospora auranticolor
KEGG pathway aaur00250
Organism: Actinokineospora auranticolor (Prokaryotes > Bacteria > Actinomycetota > Actinokineospora)
Genes are placed on KEGG's reference pathway by orthology. The organism may not use every step.
Only part of this genome's gene assignments is listed here.
Class: Metabolism > Amino acid metabolism

Reactions:
  L-Glutamate <=> Ammonia + 2-Oxoglutarate. L-Glutamate + NADP+ + H2O <=> 2-Oxoglutarate + Ammonia + NADPH + H+ (R00248, EC 1.4.1.13). Catalysed by glutamate synthase (NADPH) large chain: gltB (V5P93_005255), gltB (V5P93_005344).
  L-Glutamine + 2-Oxoglutarate => L-Glutamate. 2 L-Glutamate + NADP+ <=> L-Glutamine + 2-Oxoglutarate + NADPH + H+ (R00114, EC 1.4.1.13). Catalysed by glutamate synthase (NADPH) large chain: gltB.
  L-Glutamine => Ammonia + L-Glutamate. L-Glutamine + H2O <=> L-Glutamate + Ammonia (R00256, EC 3.5.1.2, 6.3.5.5). Catalysed by carbamoyl-phosphate synthase large subunit: carB (V5P93_001887); carbamoyl-phosphate synthase small subunit: carA (V5P93_001886); phosphoribosylformylglycinamidine synthase subunit PurQ / glutaminase: purQ (V5P93_007182).
  L-Glutamine => Carbamoyl phosphate. 2 ATP + L-Glutamine + HCO3- + H2O <=> 2 ADP + Orthophosphate + L-Glutamate + Carbamoyl phosphate (R00575, EC 6.3.5.5). Catalysed by carbamoyl-phosphate synthase large subunit: carB; carbamoyl-phosphate synthase small subunit: carA.
  L-Glutamine => D-Glucosamine 6-phosphate. L-Glutamine + D-Fructose 6-phosphate <=> L-Glutamate + D-Glucosamine 6-phosphate (R00768, EC 2.6.1.16). Catalysed by glutamine---fructose-6-phosphate transaminase (isomerizing): glmS (V5P93_004748).
  L-Glutamine => 5-Phosphoribosylamine. 5-Phosphoribosylamine + Diphosphate + L-Glutamate <=> L-Glutamine + 5-Phospho-alpha-D-ribose 1-diphosphate + H2O (R01072, EC 2.4.2.14). Catalysed by amidophosphoribosyltransferase: purF (V5P93_007157).
  (S)-1-Pyrroline-5-carboxylate <=> L-Glutamate. (S)-1-Pyrroline-5-carboxylate + NAD+ + 2 H2O <=> L-Glutamate + NADH + H+ (R00707, EC 1.2.1.88). Catalysed by 1-pyrroline-5-carboxylate dehydrogenase: pruA (V5P93_006518).
  (S)-1-Pyrroline-5-carboxylate <=> L-Glutamate. (S)-1-Pyrroline-5-carboxylate + NADP+ + 2 H2O <=> L-Glutamate + NADPH + H+ (R00708, EC 1.2.1.88). Catalysed by 1-pyrroline-5-carboxylate dehydrogenase: pruA.
  Pyruvate => L-Alanine. L-Alanine + NAD+ + H2O <=> Pyruvate + Ammonia + NADH + H+ (R00396, EC 1.4.1.1). Catalysed by alanine dehydrogenase: ald (V5P93_006456).
  N6-(1,2-Dicarboxyethyl)-AMP => Fumarate. N6-(1,2-Dicarboxyethyl)-AMP <=> Fumarate + AMP (R01083, EC 4.3.2.2). Catalysed by adenylosuccinate lyase: purB (V5P93_007218).
  N-(L-Arginino)succinate => Fumarate. N-(L-Arginino)succinate <=> Fumarate + L-Arginine (R01086, EC 4.3.2.1). Catalysed by argininosuccinate lyase: argH (V5P93_001919).
